Tetrahydrobiopterin biosynthesis in Gavia stellata

Class: Cofactor biosynthesis. Proteins placed by automatic annotation (unreviewed entries).

Other members. Genes: N328_01112 (A0A093HE09)
